Pathway: Folate transport and metabolism - Aquimarina muelleri
KEGG pathway amue04981
Organism: Aquimarina muelleri (Prokaryotes > Bacteria > Bacteroidota > Aquimarina)
Projected from a reference pathway through KEGG orthologs, so not all of it need apply to this organism.
Only part of this genome's gene assignments is listed here.
Class: Organismal Systems > Digestive system

Genes:
glyA (ACSTS3_03175): glycine hydroxymethyltransferase [K00600; EC 2.1.2.1]
glyA (ACSTS3_14750): glycine hydroxymethyltransferase [K00600; EC 2.1.2.1]
